One subsystem of AGORA2 Bacteroides uniformis ERR2230139, a genome-scale metabolic model of Bacteroides uniformis ERR2230139, version 2.01: 11 reactions and 10 genes.

1. 3-methyl-2-oxobutanoate hydroxymethyltransferase, EC 2.1.2.11
   3-methyl-2-oxobutanoate + H2O + 5,10-Methylenetetrahydrofolate => 2-Dehydropantoate + 5,6,7,8-Tetrahydrofolate  (cytosol)
   Genes: ERR2230139.contigs.RAST.CDS.1836

2. 2 dehydropantoate 2 reductase, EC 1.1.1.169
   2-Dehydropantoate + H+ + NADPH <=> NADP+ + (R)-Pantoate  (cytosol)
   Genes: ERR2230139.contigs.RAST.CDS.3465 or ERR2230139.contigs.RAST.CDS.2254

3. pantothenate synthase, EC 6.3.2.1
   beta-alanine + ATP + (R)-Pantoate => AMP + H+ + (R)-Pantothenate + Diphosphate  (cytosol)
   Genes: ERR2230139.contigs.RAST.CDS.2827

4. Pantothenate Kinase, EC 2.7.1.33
   ATP + (R)-Pantothenate => D-4-Phosphopantothenate + ADP + H+  (cytosol)
   Genes: ERR2230139.contigs.RAST.CDS.3237 or ERR2230139.contigs.RAST.CDS.3264

5. Phosphopantothenate-Cysteine Ligase, EC 6.3.2.-, 6.3.2.5
   D-4-Phosphopantothenate + ATP + L-cysteine => N-((R)-4-Phosphopantothenoyl)-L-cysteine + AMP + H+ + Diphosphate  (cytosol)
   Genes: ERR2230139.contigs.RAST.CDS.3677

6. Phosphopantothenoylcysteine Decarboxylase, EC 4.1.1.36
   N-((R)-4-Phosphopantothenoyl)-L-cysteine + H+ => CO2 + Pantetheine 4-phosphate  (cytosol)
   Genes: ERR2230139.contigs.RAST.CDS.3677 and ERR2230139.contigs.RAST.CDS.3677

7. Phosphopantetheine Adenylyltransferase (Ec 2.7.7.3)
   ATP + H+ + Pantetheine 4-phosphate => Dephospho-CoA + Diphosphate  (cytosol)
   Genes: ERR2230139.contigs.RAST.CDS.3755

8. Dephospho Coenzyme A Kinase, EC 2.7.1.24
   ATP + Dephospho-CoA => ADP + CoA + H+  (cytosol)
   Genes: ERR2230139.contigs.RAST.CDS.3134

9. (R)-4-Phosphopantothenate:L-Cysteine Ligase Ec:6.3.2.5
   D-4-Phosphopantothenate + CTP + L-cysteine => N-((R)-4-Phosphopantothenoyl)-L-cysteine + CMP + H+ + Diphosphate  (cytosol)
   Genes: ERR2230139.contigs.RAST.CDS.3677

10. acyl-carrier protein synthase, EC 2.7.8.7
   apoprotein + CoA => acyl carrier protein + H+ + adenosine 3,5-bismonophosphate(4-)  (cytosol)

11. [acyl-carrier-protein] phosphodiesterase, EC 3.1.4.14
   acyl carrier protein + H2O => apoprotein + H+ + Pantetheine 4-phosphate  (cytosol)
   Genes: ERR2230139.contigs.RAST.CDS.2618

Subsystem: CoA synthesis